Phosphatidylethanolamine biosynthesis in Paracellulophaga tyrosinoxydans

Class: Phospholipid metabolism. Proteins placed by automatic annotation (unreviewed entries).

Sub-pathway: phosphatidylethanolamine from CDP-diacylglycerol
Step 2 of 2: phosphatidylserine decarboxylase (EC 4.1.1.65). Genes: psd (SAMN05660703_0072, A0A1W1Y6K9)
  a 1,2-diacyl-sn-glycero-3-phospho-L-serine + H(+) = a 1,2-diacyl-sn-glycero-3-phosphoethanolamine + CO2 [RHEA:20828]
